FMN biosynthesis in Scleropages formosus

Class: Cofactor biosynthesis. Proteins placed by automatic annotation (unreviewed entries).

Sub-pathway: FMN from riboflavin (ATP route)
Step 1 of 1: riboflavin kinase (EC 2.7.1.26). Genes: rfk (A0A8C9TCP1)
  riboflavin + ATP = FMN + ADP + H(+) [RHEA:14357]
